Organism: Oricola cellulosilytica. Proteins placed by automatic annotation (unreviewed entries).

Sub-pathway: 7,8-dihydroneopterin triphosphate from GTP
Step 1 of 1: GTP cyclohydrolase I (EC 3.5.4.16). Genes: folE (E0D97_11105, A0A4R0PDT3)
  GTP + H2O = 7,8-dihydroneopterin 3'-triphosphate + formate + H(+) [RHEA:17473]

Pathway: 7,8-dihydroneopterin triphosphate biosynthesis (cofactor biosynthesis) in Oricola cellulosilytica.
